Purine nucleoside salvage in Dokdonia pacifica

Class: Purine metabolism. Proteins placed by automatic annotation (unreviewed entries).

Other members. Genes: SAMN06265376_104424 (A0A239AGH7)
